# Hippo signaling pathway - multiple species - Anthonomus grandis grandis (boll weevil)
KEGG pathway agrg04392
Organism: Anthonomus grandis grandis (boll weevil) (Eukaryotes > Animals > Insects > Coleoptera)
Projected from a reference pathway through KEGG orthologs, so not all of it need apply to this organism.
Only part of this genome's gene assignments is listed here.
Class: Environmental Information Processing > Signal transduction

Interactions and regulation (reference wiring, genes placed by orthology):
  ds indirectly activates the complex of kibra + Mer.
  ft indirectly activates the complex of kibra + Mer.
  126738007 [CSNK1E] indirectly activates the complex of kibra + Mer.
  jub inhibits wts.
  wts inhibits yki by phosphorylation.
  yki binds scalloped.
  ds indirectly activates the complex of kibra + Mer + ex.
  ft indirectly activates the complex of kibra + Mer + ex.
  126738007 [CSNK1E] indirectly activates the complex of kibra + Mer + ex.
  wts inhibits yki.
  Pak3 indirectly activates scalloped.

Genes:
  Pak3 (126733803): serine/threonine-protein kinase PAK 1 [K04409; EC 2.7.11.1]
  mats (126740892): MOB kinase activator 1 [K06685]
  wts (126733762): serine/threonine-protein kinase Warts isoform X1 [K08791; EC 2.7.11.1]
  126738007: casein kinase I-like isoform X1 [K08960; EC 2.7.11.1]
  scalloped (126736849): transcriptional enhancer factor [K09448]
  ds (126741222): protocadherin-16/23 [K16507]
  ft (126738989): protocadherin Fat 4 [K16669]
  jub (126742155): LIM domain-containing protein jub isoform X1 [K16682]
  ex (126748346): protein expanded [K16683]
  Mer (126746753): merlin [K16684]
  kibra (126736979): protein KIBRA [K16685]
  yki (126748631): transcriptional coactivator YAP1 [K16687]
